Pathway: RNA degradation - Intrasporangium calvum
KEGG pathway ica03018
Organism: Intrasporangium calvum (Prokaryotes > Bacteria > Actinomycetota > Intrasporangium)
Projected from a reference pathway through KEGG orthologs, so not all of it need apply to this organism.
Only part of this genome's gene assignments is listed here.
Class: Genetic Information Processing > Folding, sorting and degradation

The correct processing, quality control and turnover of cellular RNA molecules are critical to many aspects in the expression of genetic information. In eukaryotes, two major pathways of mRNA decay exist and both pathways are initiated by poly(A) shortening of the mRNA. In the 5' to 3' pathway, this is followed by decapping which then permits the 5' to 3' exonucleolytic degradation of transcripts. In the 3' to 5' pathway, the exosome, a large multisubunit complex, plays a key role. The exosome exists in archaeal cells, too. In bacteria, endoribonuclease E, a key enzyme involved in RNA decay and processing, organizes a protein complex called degradosome. RNase E or R interacts with the phosphate-dependent exoribonuclease polynucleotide phosphorylase, DEAD-box helicases, and additional factors in the RNA-degrading complex.

Genes:
- Intca_2951: Polyphosphate kinase [K00937; EC 2.7.4.1]
- Intca_2196: guanosine pentaphosphate synthetase I/polyribonucleotide nucleotidyltransferase [K00962; EC 2.7.7.8]
- Intca_3631: polynucleotide adenylyltransferase/metal dependent phosphohydrolase [K00970; EC 2.7.7.19]
- Intca_0932: enolase [K01689; EC 4.2.1.11]
- Intca_2450: transcription termination factor Rho [K03628]
- Intca_0425: ATP-dependent DNA helicase, RecQ family [K03654; EC 5.6.2.4]
- Intca_1353: ATP-dependent DNA helicase, RecQ family [K03654; EC 5.6.2.4]
- Intca_1017: chaperonin GroEL [K04077; EC 5.6.1.7]
- Intca_2857: chaperonin GroEL [K04077; EC 5.6.1.7]
- Intca_0966: ATP-dependent RNA helicase CsdA [K05592; EC 5.6.2.7]
- Intca_1386: RNAse G [K08300; EC 3.1.26.12]
